Tryptophan metabolism - Cupriavidus pauculus
KEGG pathway cpau00380
Organism: Cupriavidus pauculus (Prokaryotes > Bacteria > Betaproteobacteria > Cupriavidus)
Genes are placed on KEGG's reference pathway by orthology. The organism may not use every step.
Class: Metabolism > Amino acid metabolism

Tryptophan metabolism, tryptophan => kynurenine => 2-aminomuconate (module M00038, partly present)
Step 1: L-Tryptophan => L-Formylkynurenine. L-Tryptophan + Oxygen <=> L-Formylkynurenine (R00678, EC 1.13.11.11). Catalysed by tryptophan 2,3-dioxygenase: kynA (EHF44_09630).
Step 2: L-Formylkynurenine => L-Kynurenine. L-Formylkynurenine + H2O <=> Formate + L-Kynurenine (R01959, EC 3.5.1.9). Catalysed by arylformamidase: EHF44_08815; arylformamidase: kynB (EHF44_09640).
Step 3: L-Kynurenine => 3-Hydroxy-L-kynurenine. Reaction R01960. No gene is listed for this step.
Step 4: 3-Hydroxy-L-kynurenine => 3-Hydroxyanthranilate. 3-Hydroxy-L-kynurenine + H2O <=> 3-Hydroxyanthranilate + L-Alanine (R02668, EC 3.7.1.3). Catalysed by kynureninase: kynU (EHF44_09635).
Step 5: 3-Hydroxyanthranilate => 2-Amino-3-carboxymuconate semialdehyde. Reaction R02665. No gene is listed for this step.
Step 6: 2-Amino-3-carboxymuconate semialdehyde => 2-Aminomuconate semialdehyde. 2-Amino-3-carboxymuconate semialdehyde <=> 2-Aminomuconate semialdehyde + CO2 (R04323, EC 4.1.1.45). Catalysed by aminocarboxymuconate-semialdehyde decarboxylase: EHF44_23905.
Step 7: 2-Aminomuconate semialdehyde => 2-Aminomuconate. Reaction R03889. No gene is listed for this step.

Further reactions
  3-Hydroxyanthranilate => Cinnavalininate. 2 3-Hydroxyanthranilate + 4 Oxygen <=> Cinnavalininate + 2 Superoxide + 2 Hydrogen peroxide + 2 H+ (R02670, EC 1.11.1.21, 1.11.1.6). Catalysed by catalase: EHF44_21030, EHF44_16025, EHF44_19990; catalase-peroxidase: katG (EHF44_25090), katG (EHF44_14330).
  Indole-3-acetaldehyde => Indole-3-acetate. Indole-3-acetaldehyde + NAD+ + H2O <=> Indole-3-acetate + NADH + H+ (R02678, EC 1.2.1.3). Catalysed by aldehyde dehydrogenase (NAD+): EHF44_02245, EHF44_24575, EHF44_13860, EHF44_13355.
  (Indol-3-yl)acetamide => Indole-3-acetate. (Indol-3-yl)acetamide + H2O <=> Indole-3-acetate + Ammonia (R03096, EC 3.5.1.4). Catalysed by amidase: EHF44_25365, EHF44_27300, EHF44_02950, EHF44_15125, EHF44_20520.
  L-Formylkynurenine => Formylanthranilate. L-Formylkynurenine + H2O <=> Formylanthranilate + L-Alanine (R03936, EC 3.7.1.3). Catalysed by kynureninase: kynU.
  Formylanthranilate => Anthranilate. Formylanthranilate + H2O <=> Formate + Anthranilate (R00988, EC 3.5.1.9). Catalysed by arylformamidase: EHF44_08815; arylformamidase: kynB.
  L-Kynurenine => Anthranilate. L-Kynurenine + H2O <=> Anthranilate + L-Alanine (R00987, EC 3.7.1.3). Catalysed by kynureninase: kynU.
  2-Oxoadipate => Glutaryl-CoA. 2-Oxoadipate + CoA + NAD+ <=> Glutaryl-CoA + CO2 + NADH + H+ (R01933, EC 1.2.1.-). Catalysed by dihydrolipoyl dehydrogenase: EHF44_24860, lpdA (EHF44_18940), lpdA (EHF44_15510), lpdA (EHF44_12515); 2-oxoglutarate dehydrogenase E2 component (dihydrolipoamide succinyltransferase): odhB (EHF44_12510).
  Glutaryl-CoA => Crotonoyl-CoA. Glutaryl-CoA + Electron-transferring flavoprotein <=> Crotonoyl-CoA + Reduced electron-transferring flavoprotein + CO2 (R02488, EC 1.3.8.6). Catalysed by glutaryl-CoA dehydrogenase: EHF44_09620.
  Crotonoyl-CoA => (S)-3-Hydroxybutanoyl-CoA. (S)-3-Hydroxybutanoyl-CoA <=> Crotonoyl-CoA + H2O (R03026, EC 4.2.1.17). Catalysed by enoyl-CoA hydratase: EHF44_07565.
  Acetoacetyl-CoA => Acetyl-CoA. 2 Acetyl-CoA <=> CoA + Acetoacetyl-CoA (R00238, EC 2.3.1.16, 2.3.1.9). Catalysed by acetyl-CoA C-acetyltransferase: EHF44_15240, EHF44_15260, EHF44_14785, EHF44_19380, EHF44_04880.
  5-Hydroxy-N-formylkynurenine => 5-Hydroxykynurenine. 5-Hydroxy-N-formylkynurenine + H2O <=> 5-Hydroxykynurenine + Formate (R04911, EC 3.5.1.9). Catalysed by arylformamidase: EHF44_08815; arylformamidase: kynB.
  5-Hydroxyindoleacetaldehyde => 5-Hydroxyindoleacetate. 5-Hydroxyindoleacetaldehyde + NAD+ + H2O <=> 5-Hydroxyindoleacetate + H+ + NADH (R04903, EC 1.2.1.3). Catalysed by aldehyde dehydrogenase (NAD+): EHF44_02245, EHF44_24575, EHF44_13860, EHF44_13355.
  Melatonin => 6-Hydroxymelatonin. Melatonin + [Reduced NADPH---hemoprotein reductase] + Oxygen <=> 6-Hydroxymelatonin + [Oxidized NADPH---hemoprotein reductase] + H2O (R03629, EC 1.14.14.1). Catalysed by cytochrome P450 / NADPH-cytochrome P450 reductase: EHF44_06115.

Compounds on the reference map, across all species
Acetyl-CoA; L-Tryptophan; Anthranilate; 2-Oxoadipate; L-Kynurenine; Indolepyruvate; Acetoacetyl-CoA; Tryptamine; Indole; Glutaryl-CoA; 3-Hydroxyanthranilate; Indole-3-acetaldehyde; 5-Hydroxy-L-tryptophan; Serotonin; Crotonoyl-CoA; Indole-3-acetate; Indole-3-ethanol; N-Acetylserotonin; 7,8-Dihydroxykynurenate; (S)-3-Hydroxybutanoyl-CoA; 7,8-Dihydro-7,8-dihydroxykynurenate; 4-(2-Aminophenyl)-2,4-dioxobutanoate; Melatonin; 4-Hydroxy-2-quinolinecarboxylic acid; 2-Aminophenol; 2-Aminophenoxazin-3-one; N-Acetylisatin; 2-Aminomuconate; N-Acetylindoxyl; Xanthurenic acid; (Indol-3-yl)acetamide; L-Formylkynurenine; 2,3-Dihydroxyindole; Indole-3-acetaldehyde oxime; 3-Indoleacetonitrile; 3-Hydroxy-L-kynurenine; (Indol-3-yl)glycolaldehyde; gamma-Oxalocrotonate; 2-Formylaminobenzaldehyde; Quinolinate; 2-Aminomuconate semialdehyde; 2-Amino-3-carboxymuconate semialdehyde; 5-Hydroxyindoleacetaldehyde; 5-Hydroxyindoleacetate; 3-Hydroxykynurenamine; 4,8-Dihydroxyquinoline; 5-Hydroxykynurenamine; 4,6-Dihydroxyquinoline; Cinnavalininate; 5-(3'-Carboxy-3'-oxopropenyl)-4,6-dihydroxypicolinate; Formyl-N-acetyl-5-methoxykynurenamine; 6-Hydroxymelatonin; 3-Methylindolepyruvate; 4-(2-Amino-3-hydroxyphenyl)-2,4-dioxobutanoate; 5-Hydroxyindolepyruvate; Formyl-5-hydroxykynurenamine; 5-Hydroxy-N-formylkynurenine; 5-Hydroxykynurenine; 4-(2-Amino-5-hydroxyphenyl)-2,4-dioxobutanoate; Formylanthranilate; 5-(2'-Formylethyl)-4,6-dihydroxypicolinate; 5-(2'-Carboxyethyl)-4,6-dihydroxypicolinate; 5-(3'-Carboxy-3'-oxopropyl)-4,6-dihydroxypicolinate; Indoxyl; 5-Methoxytryptamine; 5-Methoxyindoleacetate; 6-Hydroxykynurenate; 8-Methoxykynurenate; 3-Methoxyanthranilate; 5-Hydroxyindoleacetylglycine; 3-Methyldioxyindole; 2-Formaminobenzoylacetate; Glucobrassicin; N-Methylserotonin; N-Methyltryptamine; Skatole; Picolinic acid; Indolylmethylthiohydroximate; Indolylmethyl-desulfoglucosinolate; S-(Indolylmethylthiohydroximoyl)-L-cysteine; N-Hydroxyl-tryptamine; (R)-(Indol-3-yl)lactate; 2-Oxoindole-3-acetate

Related pathways
  Glycolysis / Gluconeogenesis; Benzoate degradation; Phenylalanine, tyrosine and tryptophan biosynthesis; Aminobenzoate degradation; Nicotinate and nicotinamide metabolism
